Organism: Folsomia candida. Proteins placed by automatic annotation (unreviewed entries).

Other members. Genes: Fcan01_21648 (A0A226DF06)

Pathway: FMN biosynthesis (cofactor biosynthesis) in Folsomia candida.
